Adenosylcobalamin biosynthesis in Yoonia maricola

Class: Cofactor biosynthesis. Proteins placed by automatic annotation (unreviewed entries).

Sub-pathway: cob(II)yrinate a,c-diamide from sirohydrochlorin (anaerobic route)
Step 6 of 10: cobalt-precorrin-5B (C(1))-methyltransferase (EC 2.1.1.195). Genes: cbiD (BC777_0482, A0A2M8WL54)
  Co-precorrin-5B + S-adenosyl-L-methionine = Co-precorrin-6A + S-adenosyl-L-homocysteine [RHEA:26285]

Sub-pathway: adenosylcobalamin from cob(II)yrinate a,c-diamide
Step 2 of 7: corrinoid adenosyltransferase (EC 2.5.1.17). Genes: BC777_2896 (A0A2M8W6H4), BC777_1867 (A0A2M8WPZ3)
  2 cob(II)yrinate a,c diamide + reduced [electron-transfer flavoprotein] + 2 ATP = 2 adenosylcob(III)yrinate a,c-diamide + 2 triphosphate + oxidized [electron-transfer flavoprotein] + 3 H(+) [RHEA:11528]
  2 cob(II)alamin + reduced [electron-transfer flavoprotein] + 2 ATP = 2 adenosylcob(III)alamin + 2 triphosphate + oxidized [electron-transfer flavoprotein] + 3 H(+) [RHEA:28671]
Step 5 of 7: adenosylcobinamide-phosphate guanylyltransferase (EC 2.7.7.62); adenosylcobinamide kinase (EC 2.7.1.156). Genes: BC777_3303 (A0A2M8W2Y0)
  adenosylcob(III)inamide phosphate + GTP + H(+) = adenosylcob(III)inamide-GDP + diphosphate [RHEA:22712]
  adenosylcob(III)inamide + ATP = adenosylcob(III)inamide phosphate + ADP + H(+) [RHEA:15769]
  adenosylcob(III)inamide + GTP = adenosylcob(III)inamide phosphate + GDP + H(+) [RHEA:15765]
Step 7 of 7: adenosylcobinamide-GDP ribazoletransferase (EC 2.7.8.26). Genes: cobS (BC777_0080, A0A2M8WK36)
  alpha-ribazole 5'-phosphate + adenosylcob(III)inamide-GDP = adenosylcob(III)alamin 5'-phosphate + GMP + H(+) [RHEA:23560]
  alpha-ribazole + adenosylcob(III)inamide-GDP = adenosylcob(III)alamin + GMP + H(+) [RHEA:16049]

Not placed at a step:
Other members. Genes: BC777_0483 (A0A2M8WL46), cobQ (BC777_1570, A0A2M8WP43), BC777_1852 (A0A2M8WPW7), BC777_1849 (A0A2M8WPX4), BC777_1850 (A0A2M8WPY1), cobD (BC777_1860, A0A2M8WPZ0), BC777_1851 (A0A2M8WQ03), BC777_1853 (A0A2M8WQ73)
